Organism: Calamus simplicifolius
Source: MapMan bin assignment (PLAZA 5.0)

Genes assigned to this bin (9):
CALSI_Maker00021830, CALSI_Maker00024943, CALSI_Maker00042169, CALSI_Maker00042175, CALSI_Maker00042191, CALSI_Maker00048506, CALSI_Maker00049674, CALSI_Maker00049692, CALSI_Maker00049712

MapMan bin: Enzyme classification > EC_4 lyases > EC_4.4 carbon-sulfur lyase
Identifier: 50.4.4
Parent bin: Enzyme classification > EC_4 lyases
